Glycolysis in Geomonas terrae

Class: Carbohydrate degradation. Proteins placed by automatic annotation (unreviewed entries).

Sub-pathway: D-glyceraldehyde 3-phosphate and glycerone phosphate from D-glucose
Step 2 of 4: glucose-6-phosphate isomerase (EC 5.3.1.9). Genes: pgi (E4633_07155, A0A4S1CN34)
  alpha-D-glucose 6-phosphate = beta-D-fructose 6-phosphate [RHEA:11816]
Step 3 of 4: 6-phosphofructokinase (EC 2.7.1.11). Genes: pfkA (E4633_13800, A0A4S1CDD3), pfkA (E4633_09980, A0A4S1CGF2)
  beta-D-fructose 6-phosphate + ATP = beta-D-fructose 1,6-bisphosphate + ADP + H(+) [RHEA:16109]

Sub-pathway: D-glyceraldehyde 3-phosphate from glycerone phosphate
Step 1 of 1: triose-phosphate isomerase (EC 5.3.1.1). Genes: tpiA (E4633_07425, A0A4S1CF42)
  D-glyceraldehyde 3-phosphate = dihydroxyacetone phosphate [RHEA:18585]

Sub-pathway: pyruvate from D-glyceraldehyde 3-phosphate
Step 2 of 5: phosphoglycerate kinase (EC 2.7.2.3). Genes: pgk (E4633_07430, A0A4S1CF84)
  (2R)-3-phosphoglycerate + ATP = (2R)-3-phospho-glyceroyl phosphate + ADP [RHEA:14801]
Step 3 of 5: phosphoglycerate mutase (2,3-diphosphoglycerate-dependent) (EC 5.4.2.11); phosphoglycerate mutase (2,3-diphosphoglycerate-independent) (EC 5.4.2.12). Genes: gpmA (E4633_06850, A0A4S1CNC8), gpmI (E4633_05625, A0A4S1CNQ3)
  (2R)-2-phosphoglycerate = (2R)-3-phosphoglycerate [RHEA:15901]
Step 4 of 5: phosphopyruvate hydratase (EC 4.2.1.11). Genes: eno (E4633_20325, A0A4S1C9J5)
  (2R)-2-phosphoglycerate = phosphoenolpyruvate + H2O [RHEA:10164]
Step 5 of 5: pyruvate kinase (EC 2.7.1.40). Genes: pyk (E4633_12805, A0A4S1CDW9)
  pyruvate + ATP = phosphoenolpyruvate + ADP + H(+) [RHEA:18157]
